Organism: Lotus japonicus
Source: MapMan bin assignment (PLAZA 5.0)

Genes assigned to this bin (1):
- Lj2g0010994

MapMan bin: RNA biosynthesis > DNA-dependent RNA polymerase (Pol) complexes > Pol IV catalytic components > subunit 1
Identifier: 15.1.4.1
Parent bin: RNA biosynthesis > DNA-dependent RNA polymerase (Pol) complexes > Pol IV catalytic components
